Vitamin B6 metabolism - Porphyromonas sp. oral taxon 275
KEGG pathway porp00750
Organism: Porphyromonas sp. oral taxon 275 (Prokaryotes > Bacteria > Bacteroidota > Porphyromonas)
The steps and any description are KEGG's general ones. This genome's genes are matched to them by orthology.
Class: Metabolism > Metabolism of cofactors and vitamins

## Pyridoxal phosphate biosynthesis, erythrose-4P => pyridoxal-P (module M00124, partly present)
Step 1: D-Erythrose 4-phosphate <=> 4-Phospho-D-erythronate. Reaction R01825. No gene is listed for this step.
Step 2: 4-Phospho-D-erythronate <=> 2-Oxo-3-hydroxy-4-phosphobutanoate. 4-Phospho-D-erythronate + NAD+ <=> 2-Oxo-3-hydroxy-4-phosphobutanoate + NADH + H+ (R04210, EC 1.1.1.290). Catalysed by erythronate-4-phosphate dehydrogenase: J4862_00210.
Step 3: 2-Oxo-3-hydroxy-4-phosphobutanoate <=> O-Phospho-4-hydroxy-L-threonine. O-Phospho-4-hydroxy-L-threonine + 2-Oxoglutarate <=> 2-Oxo-3-hydroxy-4-phosphobutanoate + L-Glutamate (R05085, EC 2.6.1.52). Catalysed by phosphoserine aminotransferase: serC (J4862_08310).
Step 4: O-Phospho-4-hydroxy-L-threonine => 2-Amino-3-oxo-4-phosphonooxybutyrate. Reaction R05681. No gene is listed for this step.
Step 5: 2-Amino-3-oxo-4-phosphonooxybutyrate => 3-Amino-2-oxopropyl phosphate. Reaction R07406. No gene is listed for this step.
Step 6: 3-Amino-2-oxopropyl phosphate => Pyridoxine phosphate. 3-Amino-2-oxopropyl phosphate + 1-Deoxy-D-xylulose 5-phosphate <=> Pyridoxine phosphate + Orthophosphate + 2 H2O (R05838, EC 2.6.99.2). Catalysed by pyridoxine 5-phosphate synthase: J4862_08205.
Step 7: Pyridoxine phosphate => Pyridoxal phosphate. Pyridoxine phosphate + Oxygen <=> Hydrogen peroxide + Pyridoxal phosphate (R00278, EC 1.4.3.5). Catalysed by pyridoxamine 5'-phosphate oxidase: pdxH (J4862_01240).

## Further reactions
Pyridoxine <=> Pyridoxal. Pyridoxine + Oxygen <=> Pyridoxal + Hydrogen peroxide (R01711, EC 1.4.3.5). Catalysed by pyridoxamine 5'-phosphate oxidase: pdxH.
Pyridoxamine phosphate => Pyridoxal phosphate. Pyridoxamine phosphate + H2O + Oxygen <=> Pyridoxal phosphate + Ammonia + Hydrogen peroxide (R00277, EC 1.4.3.5). Catalysed by pyridoxamine 5'-phosphate oxidase: pdxH.
Pyridoxamine <=> Pyridoxal. Pyridoxamine + H2O + Oxygen <=> Pyridoxal + Ammonia + Hydrogen peroxide (R01710, EC 1.4.3.5). Catalysed by pyridoxamine 5'-phosphate oxidase: pdxH.
